Methane metabolism - Jeotgalibacillus sp. 10bf12
KEGG pathway jeb00680
Organism: Jeotgalibacillus sp. 10bf12
Projected from a reference pathway through KEGG orthologs, so not all of it need apply to this organism.
Only part of this genome's gene assignments is listed here.
Class: Metabolism > Energy metabolism

Methane is metabolized principally by methanotrophs and methanogens in the global carbon cycle. Methanotrophs consume methane as the only source of carbon, while methanogens produce methane as a metabolic byproduct. Methylotrophs, which are microorganisms that can obtain energy for growth by oxidizing one-carbon compounds, such as methanol and methane, are situated between methanotrophs and methanogens. Methanogens can obtain energy for growth by converting a limited number of substrates to methane under anaerobic conditions. Three types of methanogenic pathways are known: CO2 to methane, methanol to methane, and acetate to methane. Methanogens use 2-mercaptoethanesulfonate (CoM; coenzyme M) as the terminal methyl carrier in methanogenesis and have four enzymes for CoM biosynthesis. Coenzyme B-Coenzyme M heterodisulfide reductase (Hdr), requiring for the final reaction steps of methanogenic pathway, is divided into two types: cytoplasmic HdrABC in most methanogens and membrane-bound HdrED in Methanosarcina species. In methanotrophs and methyltrophs methane is oxidized to form formaldehyde, which is at the diverging point for further oxidation to CO2 for energy source and assimilation for biosynthesis. There are three pathways that convert formaldehyde to C2 or C3 compounds: serine pathway, ribulose monophosphate pathway, and xylulose monophosphate pathway. The first two pathways are found in prokaryotes and the third is found in yeast. As a special case of methylotrophs, various amines can be used as carbon sources in trimethylamine metabolism.

Reactions:
- Acetate <=> Acetyl-CoA. ATP + Acetate + CoA <=> AMP + Diphosphate + Acetyl-CoA (R00235, EC 6.2.1.1). Catalysed by acetyl-CoA synthetase: mbcS (DH10bf12_06725), acsA (DH10bf12_15810).
- D-Ribulose 5-phosphate + Formaldehyde <=> D-arabino-Hex-3-ulose 6-phosphate (R05338, EC 4.1.2.43). Catalysed by 3-hexulose-6-phosphate synthase: hxlA (DH10bf12_00115), hxlA (DH10bf12_08490).

Modules complete in this genome:
- Formaldehyde assimilation, ribulose monophosphate pathway (M00345)
